Lysine biosynthesis in Flavobacterium daejeonense DSM 17708
Subsystem of EMBL GEMs Flavobacterium daejeonense DSM 17708, a genome-scale metabolic model of Flavobacterium daejeonense DSM 17708. It holds 4 reactions and 2 genes.
The model file names no subsystems; reactions are grouped by the subsystem or pathway that their identifiers have in BiGG, VMH, KEGG or MetaCyc, so a group may be only a fragment of its pathway.

1. Dihydrodipicolinate reductase (NADH) reversible, EC 1.3.1.26
   2,3-Dihydrodipicolinate + H+ + NADH ⇌ NAD+ + 2,3,4,5-Tetrahydrodipicolinate  (cytosol)
   Genes: WP_026713420.1

2. L-2,3,4,5-tetrahydrodipicolinate N2-acetyltransferase, EC 2.3.1.89
   Acetyl-CoA + H2O + 2,3,4,5-Tetrahydrodipicolinate → CoA + N-Acetyl-L-2-amino-6-oxopimelate  (cytosol)

3. E N-acetyl-L,L-diaminopimelate aminotransferase, EC 2.6.1.-
   L-Glutamate + N-Acetyl-L-2-amino-6-oxopimelate ⇌ 2-Oxoglutarate + N6-Acetyl-LL-2,6-diaminoheptanedioate  (cytosol)
   Genes: WP_026713796.1

4. N-acetyl-L,L-diaminopimelate deacetylase, EC 3.5.1.47
   H2O + N6-Acetyl-LL-2,6-diaminoheptanedioate ⇌ LL-2,6-Diaminoheptanedioate + Acetate  (cytosol)